Organism: Luteimicrobium xylanilyticum. Proteins placed by automatic annotation (unreviewed entries).

Member: N-acetylmuramic acid 6-phosphate etherase (EC 4.2.1.126). Genes: murQ (KDY119_03013, A0A5P9QEF2)
  N-acetyl-D-muramate 6-phosphate + H2O = N-acetyl-D-glucosamine 6-phosphate + (R)-lactate [RHEA:26410]

Pathway: N-acetylmuramate degradation (amino-sugar metabolism) in Luteimicrobium xylanilyticum.
